TRANSCRIPTION_FACTOR_BZIP
Theobroma cacao, PlantGSEA

Transcription related

Genes (53):
- Thecc1EG023491
- Thecc1EG019998
- Thecc1EG034804
- Thecc1EG006625
- Thecc1EG004807
- Thecc1EG000835
- Thecc1EG034270
- Thecc1EG021347
- Thecc1EG034993
- Thecc1EG026349
- Thecc1EG042360
- Thecc1EG035528
- Thecc1EG034172
- Thecc1EG007292
- Thecc1EG038392
- Thecc1EG042286
- Thecc1EG000304
- Thecc1EG034664
- Thecc1EG041421
- Thecc1EG016606
- Thecc1EG023889
- Thecc1EG003607
- Thecc1EG001212
- Thecc1EG024862
- Thecc1EG000436
- Thecc1EG033824
- Thecc1EG022516
- Thecc1EG034992
- Thecc1EG036784
- Thecc1EG004222
- Thecc1EG019070
- Thecc1EG006766
- Thecc1EG007074
- Thecc1EG022574
- Thecc1EG021629
- Thecc1EG014407
- Thecc1EG005210
- Thecc1EG035623
- Thecc1EG011845
- Thecc1EG006946
- Thecc1EG006432
- Thecc1EG006840
- Thecc1EG045524
- Thecc1EG034106
- Thecc1EG042188
- Thecc1EG044596
- Thecc1EG042034
- Thecc1EG031686
- Thecc1EG000152
- Thecc1EG004733
- Thecc1EG041430
- Thecc1EG011390
- Thecc1EG023492
